Histidine metabolism - Lutibacter profundi
KEGG pathway lut00340
Organism: Lutibacter profundi (Prokaryotes > Bacteria > Bacteroidota > Lutibacter)
Projected from a reference pathway through KEGG orthologs, so not all of it need apply to this organism.
Class: Metabolism > Amino acid metabolism

Histidine biosynthesis, PRPP => histidine (module M00026, complete in this genome):
Step 1: 5-Phospho-alpha-D-ribose 1-diphosphate <=> 1-(5-Phospho-D-ribosyl)-ATP. 1-(5-Phospho-D-ribosyl)-ATP + Diphosphate <=> ATP + 5-Phospho-alpha-D-ribose 1-diphosphate (R01071, EC 2.4.2.17). Catalysed by ATP phosphoribosyltransferase: Lupro_02480.
Step 2: 1-(5-Phospho-D-ribosyl)-ATP => Phosphoribosyl-AMP. 1-(5-Phospho-D-ribosyl)-ATP + H2O <=> Phosphoribosyl-AMP + Diphosphate (R04035, EC 3.6.1.31). Catalysed by phosphoribosyl-AMP cyclohydrolase / phosphoribosyl-ATP pyrophosphohydrolase: Lupro_02445.
Step 3: Phosphoribosyl-AMP => 5-(5-Phospho-D-ribosylaminoformimino)-1-(5-phosphoribosyl)-imidazole-4-carboxamide. Phosphoribosyl-AMP + H2O <=> 5-(5-Phospho-D-ribosylaminoformimino)-1-(5-phosphoribosyl)-imidazole-4-carboxamide (R04037, EC 3.5.4.19). Catalysed by phosphoribosyl-AMP cyclohydrolase / phosphoribosyl-ATP pyrophosphohydrolase: Lupro_02445.
Step 4: 5-(5-Phospho-D-ribosylaminoformimino)-1-(5-phosphoribosyl)-imidazole-4-carboxamide <=> N-(5'-Phospho-D-1'-ribulosylformimino)-5-amino-1-(5''-phospho-D-ribosyl)-4-imidazolecarboxamide (R04640, EC 5.3.1.16). Catalysed by phosphoribosylformimino-5-aminoimidazole carboxamide ribotide isomerase: Lupro_02455.
Step 5: N-(5'-Phospho-D-1'-ribulosylformimino)-5-amino-1-(5''-phospho-D-ribosyl)-4-imidazolecarboxamide => D-erythro-1-(Imidazol-4-yl)glycerol 3-phosphate. N-(5'-Phospho-D-1'-ribulosylformimino)-5-amino-1-(5''-phospho-D-ribosyl)-4-imidazolecarboxamide + L-Glutamine <=> D-erythro-1-(Imidazol-4-yl)glycerol 3-phosphate + 1-(5'-Phosphoribosyl)-5-amino-4-imidazolecarboxamide + L-Glutamate (R04558, EC 4.3.2.10). Catalysed by imidazole glycerol-phosphate synthase subunit HisF: Lupro_02450; imidazole glycerol-phosphate synthase subunit HisH: Lupro_02460.
Step 6: D-erythro-1-(Imidazol-4-yl)glycerol 3-phosphate => 3-(Imidazol-4-yl)-2-oxopropyl phosphate. D-erythro-1-(Imidazol-4-yl)glycerol 3-phosphate <=> 3-(Imidazol-4-yl)-2-oxopropyl phosphate + H2O (R03457, EC 4.2.1.19). Catalysed by imidazoleglycerol-phosphate dehydratase / histidinol-phosphatase: Lupro_02465.
Step 7: 3-(Imidazol-4-yl)-2-oxopropyl phosphate <=> L-Histidinol phosphate. L-Histidinol phosphate + 2-Oxoglutarate <=> 3-(Imidazol-4-yl)-2-oxopropyl phosphate + L-Glutamate (R03243, EC 2.6.1.9). Catalysed by histidinol-phosphate aminotransferase: Lupro_02470.
Step 8: L-Histidinol phosphate => L-Histidinol. L-Histidinol phosphate + H2O <=> L-Histidinol + Orthophosphate (R03013, EC 3.1.3.15). Catalysed by imidazoleglycerol-phosphate dehydratase / histidinol-phosphatase: Lupro_02465.
Step 9: L-Histidinol => L-Histidinal. L-Histidinol + NAD+ <=> L-Histidinal + NADH + H+ (R03012, EC 1.1.1.23). Catalysed by histidinol dehydrogenase: Lupro_02475.
Step 10: L-Histidinal => L-Histidine. L-Histidinal + H2O + NAD+ <=> L-Histidine + NADH + H+ (R01163, EC 1.1.1.23). Catalysed by histidinol dehydrogenase: Lupro_02475.

Histidine degradation, histidine => N-formiminoglutamate => glutamate (module M00045, complete in this genome):
Step 1: L-Histidine => Urocanate. L-Histidine <=> Urocanate + Ammonia (R01168, EC 4.3.1.3). Catalysed by histidine ammonia-lyase: Lupro_04355.
Step 2: Urocanate => 4-Imidazolone-5-propanoate. 4-Imidazolone-5-propanoate <=> Urocanate + H2O (R02914, EC 4.2.1.49). Catalysed by urocanate hydratase: Lupro_11720.
Step 3: 4-Imidazolone-5-propanoate => N-Formimino-L-glutamate. 4-Imidazolone-5-propanoate + H2O <=> N-Formimino-L-glutamate (R02288, EC 3.5.2.7). Catalysed by imidazolonepropionase: Lupro_01120.
Step 4: N-Formimino-L-glutamate => N-Formyl-L-glutamate. Reaction R02286. No gene is listed for this step.
Step 5: N-Formyl-L-glutamate => L-Glutamate. Reaction R00525. No gene is listed for this step.
- Alternative to steps 4-5: N-Formimino-L-glutamate => L-Glutamate. N-Formimino-L-glutamate + H2O <=> L-Glutamate + Formamide (R02285, EC 3.5.3.8). Catalysed by formiminoglutamase: Lupro_11375. Alternatively: 5-Formiminotetrahydrofolate + L-Glutamate <=> Tetrahydrofolate + N-Formimino-L-glutamate (R02287, EC 2.1.2.5). Catalysed by glutamate formiminotransferase / formiminotetrahydrofolate cyclodeaminase: Lupro_02365.

Further reactions:
- Imidazole-4-acetaldehyde => Imidazole-4-acetate. Imidazole-4-acetaldehyde + NAD+ + H2O <=> Imidazole-4-acetate + NADH + H+ (R04065, EC 1.2.1.3). Catalysed by aldehyde dehydrogenase (NAD+): Lupro_07170, Lupro_11150.

Compounds on the reference map, across all species:
L-Glutamate; 2-Oxoglutarate; L-Aspartate; 5-Phospho-alpha-D-ribose 1-diphosphate; L-Histidine; Carnosine; Histamine; N-Formimino-L-glutamate; Urocanate; L-Histidinol; N-Formyl-L-aspartate; N-Formyl-L-glutamate; L-Histidinol phosphate; N(pi)-Methyl-L-histidine; beta-Alanyl-N(pi)-methyl-L-histidine; 3-(Imidazol-4-yl)-2-oxopropyl phosphate; L-Histidinal; 1-(5-Phospho-D-ribosyl)-ATP; Phosphoribosyl-AMP; Imidazole-4-acetate; Imidazol-5-yl-pyruvate; N-Formimino-L-aspartate; 4-Imidazolone-5-propanoate; 1-(5-Phosphoribosyl)imidazole-4-acetate; D-erythro-1-(Imidazol-4-yl)glycerol 3-phosphate; 1-(5'-Phosphoribosyl)-5-amino-4-imidazolecarboxamide; 5-(5-Phospho-D-ribosylaminoformimino)-1-(5-phosphoribosyl)-imidazole-4-carboxamide; N-(5'-Phospho-D-1'-ribulosylformimino)-5-amino-1-(5''-phospho-D-ribosyl)-4-imidazolecarboxamide; N-Methylhistamine; Imidazole-4-acetaldehyde; (1-Ribosylimidazole)-4-acetate; 4-Imidazolone-5-acetate; 4-(beta-Acetylaminoethyl)imidazole; Hydantoin-5-propionate; Imidazole lactate; Ergothioneine; Thiourocanic acid; 4-Oxoglutaramate; Hercynine; Methylimidazole acetaldehyde; Methylimidazoleacetic acid; N-Carbamyl-L-glutamate; Isoglutamine; Formylisoglutamine; Dihydrourocanate; S-(Hercyn-2-yl)-L-cysteine S-oxide; gamma-L-Glutamyl-S-(hercyn-2-yl)-L-cysteine S-oxide

Modules complete in this genome:
- Histidine biosynthesis, PRPP => histidine (M00026)
- Histidine degradation, histidine => N-formiminoglutamate => glutamate (M00045)

Related pathways:
- Pentose phosphate pathway; Purine metabolism; Alanine, aspartate and glutamate metabolism
